Carbohydrate metabolism > nucleotide sugar biosynthesis > UDP-N-acetylglucosamine biosynthesis > de novo biosynthesis > glutamine:fructose-6-phosphate amidotransferase
Phyllostachys edulis, MapMan bin assignment (PLAZA 5.0)

Identifier: 3.13.9.1.1
Parent bin: Carbohydrate metabolism > nucleotide sugar biosynthesis > UDP-N-acetylglucosamine biosynthesis > de novo biosynthesis

Genes assigned to this bin (3):
- PH02Gene23572
- PH02Gene28115
- PH02Gene39415
